One subsystem of AGORA2 Hydrotalea flava isolate 2, a genome-scale metabolic model of Hydrotalea flava isolate 2, version 2.01: 15 reactions and 6 genes.
Reactions are grouped by the subsystem they have in other AGORA2 strains.

reaction | equation | compartment | EC | gene rule | PMID
glucosamine-1-phosphate N-acetyltransferase | Acetyl-CoA + D-Glucosamine 1-phosphate → N-Acetyl-D-glucosamine 1-phosphate + Coenzyme A + proton | cytoplasm | 2.3.1.157 | - | -
phosphoglucosamine mutase | D-Glucosamine 1-phosphate ⇌ D-Glucosamine 6-phosphate | cytoplasm | 5.4.2.10 | - | -
DTDP-4-Dehydrorhamnose 3, 5-Epimerase | dTDP-4-dehydro-6-deoxy-alpha-D-glucose(2-) → dTDP-4-dehydro-6-deoxy-L-mannose(2-) | cytoplasm | 5.1.3.13 | BC379_RS05285 | -
UDP-N-acetylenolpyruvoylglucosamine reductase | proton + Nicotinamide adenine dinucleotide phosphate - reduced + UDP-N-acetyl-3-O-(1-carboxyvinyl)-D-glucosamine → Nicotinamide adenine dinucleotide phosphate + UDP-N-acetylmuramate | cytoplasm | 1.1.1.158 | - | -
UDP-N-acetylmuramoyl-L-alanine synthetase | L-alanine + ATP + UDP-N-acetylmuramate → ADP + proton + hydrogenphosphate + UDP-N-acetylmuramoyl-L-alanine | cytoplasm | 6.3.2.8 | - | -
UDP-N-acetylmuramoyl-L-alanyl-D-glutamate synthetase | ATP + D-Glutamate + UDP-N-acetylmuramoyl-L-alanine → ADP + proton + hydrogenphosphate + UDP-N-acetylmuramoyl-L-alanyl-D-glutamate | cytoplasm | 6.3.2.9 | BC379_RS02675 | -
UDP-N-acetylmuramoyl-L-alanyl-D-glutamyl-meso-2,6-diaminopimelate synthetase | meso-2,6-Diaminoheptanedioate + ATP + UDP-N-acetylmuramoyl-L-alanyl-D-glutamate → ADP + proton + hydrogenphosphate + UDP-N-acetylmuramoyl-L-alanyl-D-gamma-glutamyl-meso-2,6-diaminopimelate | cytoplasm | 6.3.2.13 | BC379_RS02685 | -
UDP-N-acetylmuramoyl-L-alanyl-D-glutamyl-meso-2,6-diaminopimeloyl-D-alanyl-D-alanine synthetase | D-Alanyl-D-alanine + ATP + UDP-N-acetylmuramoyl-L-alanyl-D-gamma-glutamyl-meso-2,6-diaminopimelate → ADP + proton + hydrogenphosphate + UDP-N-acetylmuramoyl-L-alanyl-D-glutamyl-meso-2,6-diaminopimeloyl-D-alanyl-D-alanine | cytoplasm | 6.3.2.15 | - | -
phospho-N-acetylmuramoyl-pentapeptide-transferase (meso-2,6-diaminopimelate) | Undecaprenyl phosphate + UDP-N-acetylmuramoyl-L-alanyl-D-glutamyl-meso-2,6-diaminopimeloyl-D-alanyl-D-alanine → Undecaprenyl-diphospho-N-acetylmuramoyl-L-alanyl-D-glutamyl-meso-2,6-diaminopimeloyl-D-alanyl-D-alanine + UMP | cytoplasm | 2.7.8.13 | BC379_RS02680 | -
UDP-N-acetylglucosamine-N-acetylmuramyl-(pentapeptide)pyrophosphoryl-undecaprenol N-acetylglucosamine transferase | UDP-N-acetyl-alpha-D-glucosamine(2-) + Undecaprenyl-diphospho-N-acetylmuramoyl-L-alanyl-D-glutamyl-meso-2,6-diaminopimeloyl-D-alanyl-D-alanine → proton + Undecaprenyl-diphospho-N-acetylmuramoyl-(N-acetylglucosamine)-L-ala-D-glu-meso-2,6-diaminopimeloyl-D-ala-D-ala + UDP | cytoplasm | 2.4.1.227 | BC379_RS02665 or BC379_RS02450 | -
Peptidoglycan subunit synthesis | Peptidoglycan polymer (n-1 subunits) + proton + Undecaprenyl-diphospho-N-acetylmuramoyl-(N-acetylglucosamine)-L-ala-D-glu-meso-2,6-diaminopimeloyl-D-ala-D-ala → Peptidoglycan polymer (n subunits) + Carbon dioxide + Undecaprenyl diphosphate | cytoplasm | - | - | -
undecaprenyl-diphosphatase | Water + Undecaprenyl diphosphate → proton + hydrogenphosphate + Undecaprenyl phosphate | cytoplasm | 3.6.1.27 | - | -
phospho-N-acetylmuramoyl-pentapeptide-transferase (gamma-glutamate) | UDP-N-acetylmuramoyl-L-alanyl-gamma-D-glutamyl-L-lysyl-D-alanyl-D-alanine + Undecaprenyl phosphate → Undecaprenyl-diphospho-N-acetylmuramoyl-L-alanyl-gamma-D-glutamyl-L-lysyl-D-alanyl-D-alanine + UMP | cytoplasm | 2.7.8.13 | BC379_RS02680 | -
UDP-N-acetylglucosamine-N-acetylmuramyl-(pentapeptide)pyrophosphoryl-undecaprenol N-acetylglucosamine transferase | Undecaprenyl-diphospho-N-acetylmuramoyl-L-alanyl-gamma-D-glutamyl-L-lysyl-D-alanyl-D-alanine + UDP-N-acetyl-alpha-D-glucosamine(2-) → proton + Undecaprenyl-diphospho-N-acetylmuramoyl-(N-acetylglucosamine)-L-alanyl-gamma-D-glutamyl-L-lysyl-D-alanyl-D-alanine + UDP | cytoplasm | 2.4.1.227 | BC379_RS02665 or BC379_RS02450 | -
Undecaprenyl diphosphate synthase | Farnesyl diphosphate + 8 Isopentenyl diphosphate → 8 Diphosphate + Undecaprenyl diphosphate | cytoplasm | 2.5.1.31 | - | -

Genes: BC379_RS02680, BC379_RS05285, BC379_RS02685, BC379_RS02665, BC379_RS02450, BC379_RS02675

Subsystem: Cell wall biosynthesis